A KEGG organism pathway
Organism: Streptococcus porcinus (Prokaryotes > Bacteria > Bacilli > Streptococcus)
The steps and any description are KEGG's general ones. This genome's genes are matched to them by orthology.

Reactions
- L-Aspartate => 4-Phospho-L-aspartate. ATP + L-Aspartate <=> ADP + 4-Phospho-L-aspartate (R00480, EC 2.7.2.4). Catalysed by aspartate kinase: thrA (NCTC10925_00378).
- 4-Phospho-L-aspartate => L-Aspartate 4-semialdehyde. L-Aspartate 4-semialdehyde + Orthophosphate + NADP+ <=> 4-Phospho-L-aspartate + NADPH + H+ (R02291, EC 1.2.1.11). Catalysed by aspartate-semialdehyde dehydrogenase: asd (NCTC10925_00924).
- N-Acetyl-L-2-amino-6-oxopimelate => N6-Acetyl-LL-2,6-diaminoheptanedioate. N6-Acetyl-LL-2,6-diaminoheptanedioate + 2-Oxoglutarate <=> N-Acetyl-L-2-amino-6-oxopimelate + L-Glutamate (R04467, EC 2.6.1.-). Catalysed by aminotransferase: patA (NCTC10925_00054).
- N-Succinyl-LL-2,6-diaminoheptanedioate => LL-2,6-Diaminoheptanedioate. N-Succinyl-LL-2,6-diaminoheptanedioate + H2O <=> Succinate + LL-2,6-Diaminoheptanedioate (R02734, EC 3.5.1.18). Catalysed by succinyl-diaminopimelate desuccinylase: dapE_1 (NCTC10925_00121), dapE_2 (NCTC10925_01483).
- UDP-N-acetylmuramoyl-L-alanyl-gamma-D-glutamyl-meso-2,6-diaminopimelate => UDP-N-acetylmuramoyl-L-alanyl-D-glutamyl-6-carboxy-L-lysyl-D-alanyl-D-alanine. ATP + UDP-N-acetylmuramoyl-L-alanyl-gamma-D-glutamyl-meso-2,6-diaminopimelate + D-Alanyl-D-alanine <=> ADP + Orthophosphate + UDP-N-acetylmuramoyl-L-alanyl-D-glutamyl-6-carboxy-L-lysyl-D-alanyl-D-alanine (R04617, EC 6.3.2.10). Catalysed by UDP-N-acetylmuramoyl-tripeptide--D-alanyl-D-alanine ligase: murF (NCTC10925_00574).
- L-Homoserine <=> L-Aspartate 4-semialdehyde. L-Homoserine + NAD+ <=> L-Aspartate 4-semialdehyde + NADH + H+ (R01773, EC 1.1.1.3). Catalysed by homoserine dehydrogenase: hom (NCTC10925_01028).
- L-Homoserine <=> L-Aspartate 4-semialdehyde. L-Homoserine + NADP+ <=> L-Aspartate 4-semialdehyde + NADPH + H+ (R01775, EC 1.1.1.3). Catalysed by homoserine dehydrogenase: hom.

This pathway is Lysine biosynthesis - Streptococcus porcinus.
KEGG pathway spoc00300
Class: Metabolism > Amino acid metabolism
